# Sulfur metabolism - Pyrobaculum neutrophilum
KEGG pathway tne00920
Organism: Pyrobaculum neutrophilum (Prokaryotes > Archaea > Thermoproteota > Pyrobaculum)
Projected from a reference pathway through KEGG orthologs, so not all of it need apply to this organism.
Class: Metabolism > Energy metabolism

Reactions
  3'-Phosphoadenylyl sulfate => Sulfite. Thioredoxin + 3'-Phosphoadenylyl sulfate <=> Thioredoxin disulfide + Sulfite + Adenosine 3',5'-bisphosphate (R02021, EC 1.8.4.8). Catalysed by phosphoadenosine phosphosulfate reductase: Tneu_0827.
  Sulfite <=> Protein-trisulfide. Protein-trisulfide + NAD+ + 3 H2O <=> Protein dithiol + Sulfite + NADH + H+ (R00861, EC 1.8.1.22). Catalysed by dissimilatory sulfite reductase alpha subunit: Tneu_0344; dissimilatory sulfite reductase beta subunit: Tneu_0345.
  Protein-trisulfide <=> Hydrogen sulfide. Hydrogen sulfide + Protein dithiol + 2 p-Benzoquinone <=> Protein-trisulfide + 2 Hydroquinone (R13227, EC 1.8.5.10). Catalysed by [DsrC]-trisulfide reductase subunit M: Tneu_0343; [DsrC]-trisulfide reductase subunit K: Tneu_0341.
  O-Succinyl-L-homoserine + Hydrogen sulfide => Succinate + L-Homocysteine. O-Succinyl-L-homoserine + Hydrogen sulfide <=> L-Homocysteine + Succinate (R01288, EC 2.5.1.48). Catalysed by cystathionine gamma-synthase: Tneu_0243.
  Sulfur => Hydrogen sulfide. Hydrogen sulfide + NAD+ <=> Sulfur + NADH + H+ (R10419, EC 1.8.1.18). Catalysed by CoA-dependent NAD(P)H sulfur oxidoreductase: Tneu_0425, Tneu_1510.
  Sulfur => Hydrogen sulfide. Hydrogen sulfide + NADP+ <=> Sulfur + NADPH + H+ (R10438, EC 1.8.1.18). Catalysed by CoA-dependent NAD(P)H sulfur oxidoreductase: Tneu_0425, Tneu_1510.
  Trithionate + HO- + NAD+ + 2 H2O <=> 3 HSO3- + NADH + H+ (R00295, EC 1.8.1.22). Catalysed by dissimilatory sulfite reductase alpha subunit: Tneu_0344; dissimilatory sulfite reductase beta subunit: Tneu_0345.

Modules complete in this genome
  Sulfur reduction, sulfur => sulfide (M00986)
